Pathway: C5-Branched dibasic acid metabolism - Aromatoleum petrolei
KEGG pathway apet00660
Organism: Aromatoleum petrolei (Prokaryotes > Bacteria > Betaproteobacteria > Aromatoleum)
Projected from a reference pathway through KEGG orthologs, so not all of it need apply to this organism.
Class: Metabolism > Carbohydrate metabolism

[Isoleucine biosynthesis, pyruvate => 2-oxobutanoate (module M00535, partly present)]
1) Pyruvate => (R)-2-Methylmalate. Reaction R07399. No gene is listed for this step.
2) (R)-2-Methylmalate <=> 2-Methylmaleate. (R)-2-Methylmalate <=> 2-Methylmaleate + H2O (R03896, EC 4.2.1.35). Catalysed by 3-isopropylmalate/(R)-2-methylmalate dehydratase large subunit: leuC (ToN1_37540); 3-isopropylmalate/(R)-2-methylmalate dehydratase small subunit: leuD (ToN1_37550).
3) 2-Methylmaleate <=> D-erythro-3-Methylmalate. 2-Methylmaleate + H2O <=> D-erythro-3-Methylmalate (R03898, EC 4.2.1.35). Catalysed by 3-isopropylmalate/(R)-2-methylmalate dehydratase large subunit: leuC; 3-isopropylmalate/(R)-2-methylmalate dehydratase small subunit: leuD.
4) D-erythro-3-Methylmalate <=> 2-Oxobutanoate. 2-Oxobutanoate + CO2 + NADH + H+ <=> D-erythro-3-Methylmalate + NAD+ (R00994, EC 1.1.1.85). Catalysed by 3-isopropylmalate dehydrogenase: leuB (ToN1_37560).

[Further reactions]
  Pyruvate => (S)-2-Acetolactate. (S)-2-Acetolactate + CO2 <=> 2 Pyruvate (R00226, EC 2.2.1.6). Catalysed by acetolactate synthase I/II/III large subunit: ToN1_02140, ilvI (ToN1_14250), ilvB (ToN1_37480); acetolactate synthase I/III small subunit: ilvH (ToN1_14260), ilvN (ToN1_37490).
  Itaconate <=> Itaconyl-CoA. ATP + Itaconate + CoA <=> ADP + Orthophosphate + Itaconyl-CoA (R02404, EC 6.2.1.5). Catalysed by succinyl-CoA synthetase alpha subunit: sucD (ToN1_33030); succinyl-CoA synthetase beta subunit: sucC (ToN1_33020).
  Itaconyl-CoA <=> Itaconate. Succinyl-CoA + Itaconate <=> Succinate + Itaconyl-CoA (R02407, EC 2.8.3.-). Catalysed by itaconate CoA-transferase: ToN1_04130, ToN1_05480.
  (3S)-Citramalyl-CoA <=> Itaconyl-CoA. (3S)-Citramalyl-CoA <=> Itaconyl-CoA + H2O (R02491, EC 4.2.1.56). Catalysed by itaconyl-CoA hydratase: ToN1_12320.
  (S)-2-Methylmalate <=> (3S)-Citramalyl-CoA. Succinyl-CoA + (S)-2-Methylmalate <=> Succinate + (3S)-Citramalyl-CoA (R03154, EC 2.8.3.22). Catalysed by itaconate CoA-transferase: ToN1_04130, ToN1_05480.
